Pathway: Homologous recombination - Mycoplasmoides genitalium G37
KEGG pathway mge03440
Organism: Mycoplasmoides genitalium G37 (Prokaryotes > Bacteria > Mycoplasmatota > Mycoplasmoides)
Projected from a reference pathway through KEGG orthologs, so not all of it need apply to this organism.
Class: Genetic Information Processing > Replication and repair

Homologous recombination (HR) is essential for the accurate repair of DNA double-strand breaks (DSBs), potentially lethal lesions. HR takes place in the late S-G2 phase of the cell cycle and involves the generation of a single-stranded region of DNA, followed by strand invasion, formation of a Holliday junction, DNA synthesis using the intact strand as a template, branch migration and resolution. It is investigated that RecA/Rad51 family proteins play a central role. The breast cancer susceptibility protein Brca2 and the RecQ helicase BLM (Bloom syndrome mutated) are tumor suppressors that maintain genome integrity, at least in part, through HR.

Genes
* MG_091: single-strand binding protein family [K03111]
* recA (MG_339): recA protein (recombinase A) [K03553]
* ruvA (MG_358): Holliday junction DNA helicase [K03550]
* ruvB (MG_359): Holliday junction DNA helicase RuvB [K03551; EC 5.6.2.4]
* polC-2 (MG_261): DNA polymerase III, alpha subunit [K02337; EC 2.7.7.7]
* polC (MG_031): DNA polymerase III, alpha subunit, Gram-positive type [K03763; EC 2.7.7.7]
* dnaN (MG_001): DNA polymerase III, beta subunit [K02338; EC 2.7.7.7]
* MG_419: DNA polymerase III, subunit gamma and tau [K02343; EC 2.7.7.7]
* MG_315: DNA polymerase III, delta subunit, putative [K02340; EC 2.7.7.7]
* MG_007: DNA polymerase III delta prime subunit, putative [K02341; EC 2.7.7.7]
